Tetrahydrofolate biosynthesis in Phreatobacter cathodiphilus

Class: Cofactor biosynthesis. Proteins placed by automatic annotation (unreviewed entries).

Sub-pathway: 2-amino-4-hydroxy-6-hydroxymethyl-7,8-dihydropteridine diphosphate from 7,8-dihydroneopterin triphosphate
Step 3 of 4: dihydroneopterin aldolase (EC 4.1.2.25). Genes: folB (C6569_02370, A0A2S0N764)
  7,8-dihydroneopterin = 6-hydroxymethyl-7,8-dihydropterin + glycolaldehyde [RHEA:10540]

Sub-pathway: 7,8-dihydrofolate from 2-amino-4-hydroxy-6-hydroxymethyl-7,8-dihydropteridine diphosphate and 4-aminobenzoate
Step 1 of 2: dihydropteroate synthase (EC 2.5.1.15). Genes: folP (C6569_02365, A0A2S0N754)
  (7,8-dihydropterin-6-yl)methyl diphosphate + 4-aminobenzoate = 7,8-dihydropteroate + diphosphate [RHEA:19949]
Step 2 of 2: tetrahydrofolate synthase (EC 6.3.2.17); dihydrofolate synthase (EC 6.3.2.12). Genes: C6569_03565 (A0A2S0N7S5)
  (6S)-5,6,7,8-tetrahydrofolyl-(gamma-L-Glu)(n) + L-glutamate + ATP = (6S)-5,6,7,8-tetrahydrofolyl-(gamma-L-Glu)(n+1) + ADP + phosphate + H(+) [RHEA:10580]
  7,8-dihydropteroate + L-glutamate + ATP = 7,8-dihydrofolate + ADP + phosphate + H(+) [RHEA:23584]
  (6R)-5,10-methylenetetrahydrofolyl-(gamma-L-Glu)(n) + L-glutamate + ATP = (6R)-5,10-methylenetetrahydrofolyl-(gamma-L-Glu)(n+1) + ADP + phosphate + H(+) [RHEA:51912]
  10-formyltetrahydrofolyl-(gamma-L-Glu)(n) + L-glutamate + ATP = 10-formyltetrahydrofolyl-(gamma-L-Glu)(n+1) + ADP + phosphate + H(+) [RHEA:51904]

Sub-pathway: 5,6,7,8-tetrahydrofolate from 7,8-dihydrofolate
Step 1 of 1: dihydrofolate reductase (EC 1.5.1.3). Genes: C6569_00380 (A0A2S0N680)
  (6S)-5,6,7,8-tetrahydrofolate + NADP(+) = 7,8-dihydrofolate + NADPH + H(+) [RHEA:15009]

Not placed at a step:
Other members. Genes: folK (C6569_02375, A0A2S0N7U3)
